Complex: Predicted complex FAM81A-OR52B2-OR5C1-ZNF699 and others
Organism: Homo sapiens
Complex Portal accession: CPX-17847

Components:
- ZNF823 (Zinc finger protein 823, UniProt P16415)
- ZNF699 (Zinc finger protein 699, UniProt Q32M78)
- OR5C1 (Olfactory receptor 5C1, UniProt Q8NGR4)
- FAM81A (Protein FAM81A, UniProt Q8TBF8)
- OR52B2 (Olfactory receptor 52B2, UniProt Q96RD2)

hu.MAP: huMAP3_01037.1
Evidence: machine learning method evidence used in automatic assertion (ECO:0008004)